5-phospho-alpha-D-ribose 1-diphosphate biosynthesis in Poecile atricapillus

Class: Metabolic intermediate biosynthesis. Proteins placed by automatic annotation (unreviewed entries).

Sub-pathway: 5-phospho-alpha-D-ribose 1-diphosphate from D-ribose 5-phosphate (route I)
Step 1 of 1: ribose-phosphate diphosphokinase (EC 2.7.6.1). Genes: Prps2 (POEATR_R10927, A0A7K7Q887)
  D-ribose 5-phosphate + ATP = 5-phospho-alpha-D-ribose 1-diphosphate + AMP + H(+) [RHEA:15609]
